Gluconeogenesis in Niveibacterium umoris

Class: Carbohydrate biosynthesis. Proteins placed by automatic annotation (unreviewed entries).

Member: phosphoenolpyruvate carboxykinase (GTP) (EC 4.1.1.32). Genes: pckG (GGR36_004064, A0A840BT57)
  oxaloacetate + GTP = phosphoenolpyruvate + GDP + CO2 [RHEA:10388]
Member: pyruvate, water dikinase (EC 2.7.9.2). Genes: GGR36_000816 (A0A840BIR0)
  pyruvate + ATP + H2O = phosphoenolpyruvate + AMP + phosphate + 2 H(+) [RHEA:11364]
Member: glucose-6-phosphate isomerase (EC 5.3.1.9). Genes: pgi (GGR36_000466, A0A840BHN5)
  alpha-D-glucose 6-phosphate = beta-D-fructose 6-phosphate [RHEA:11816]
Member: triose-phosphate isomerase (EC 5.3.1.1). Genes: tpiA (GGR36_000056, A0A840BGE7)
  D-glyceraldehyde 3-phosphate = dihydroxyacetone phosphate [RHEA:18585]
